Pathway: Nicotinate and nicotinamide metabolism - Dialister pneumosintes
KEGG pathway dpn00760
Organism: Dialister pneumosintes (Prokaryotes > Bacteria > other Bacillota > Dialister)
Genes are placed on KEGG's reference pathway by orthology. The organism may not use every step.
Class: Metabolism > Metabolism of cofactors and vitamins

Reactions:
Nicotinate D-ribonucleotide <=> Deamino-NAD+. ATP + Nicotinate D-ribonucleotide <=> Diphosphate + Deamino-NAD+ (R03005, EC 2.7.7.18). Catalysed by nicotinate-nucleotide adenylyltransferase: BCB69_02430.
Deamino-NAD+ => NAD+. ATP + Deamino-NAD+ + L-Glutamine + H2O <=> AMP + Diphosphate + NAD+ + L-Glutamate (R00257, EC 6.3.5.1). Catalysed by NAD+ synthase (glutamine-hydrolysing): BCB69_01375.
Nicotinate D-ribonucleotide <=> Nicotinate. Nicotinate D-ribonucleotide + Diphosphate + ADP + Orthophosphate <=> Nicotinate + 5-Phospho-alpha-D-ribose 1-diphosphate + ATP + H2O + H+ (R01724, EC 6.3.4.21). Catalysed by nicotinate phosphoribosyltransferase: BCB69_04805.
Nicotinate D-ribonucleotide => Nicotinate D-ribonucleoside. Nicotinate D-ribonucleotide + H2O <=> Nicotinate D-ribonucleoside + Orthophosphate (R03346, EC 3.1.3.5). Catalysed by 5'/3'-nucleotidase: BCB69_04400.
Nicotinamide => Nicotinate. Nicotinamide + H2O <=> Nicotinate + Ammonia (R01268, EC 3.5.1.19). Catalysed by nicotinamidase/pyrazinamidase: BCB69_04060.
Nicotinamide D-ribonucleotide <=> NAD+. ATP + Nicotinamide D-ribonucleotide <=> Diphosphate + NAD+ (R00137, EC 2.7.7.18). Catalysed by nicotinate-nucleotide adenylyltransferase: BCB69_02430.
NAD+ => NADP+. ATP + NAD+ <=> ADP + NADP+ (R00104, EC 2.7.1.23). Catalysed by NAD+ kinase: BCB69_02600.
Nicotinamide D-ribonucleotide => Nicotinate D-ribonucleotide. Nicotinamide D-ribonucleotide + H2O <=> Nicotinate D-ribonucleotide + Ammonia (R02322, EC 3.5.1.42). Catalysed by nicotinamide-nucleotide amidase: BCB69_02960.
Nicotinamide D-ribonucleotide => Nicotinamide-beta-riboside. Nicotinamide D-ribonucleotide + H2O <=> Nicotinamide-beta-riboside + Orthophosphate (R02323, EC 3.1.3.5). Catalysed by 5'/3'-nucleotidase: BCB69_04400.
